A KEGG organism pathway
Organism: Niabella ginsenosidivorans (Prokaryotes > Bacteria > Bacteroidota > Niabella)
Projected from a reference pathway through KEGG orthologs, so not all of it need apply to this organism.

Reactions:
  3-Oxo-OPC8-CoA => OPC6-CoA. OPC6-CoA + Acetyl-CoA <=> CoA + 3-Oxo-OPC8-CoA (R07891, EC 2.3.1.16). Catalysed by acetyl-CoA acyltransferase: A8C56_02280.
  3-Oxo-OPC6-CoA => OPC4-CoA. OPC4-CoA + Acetyl-CoA <=> CoA + 3-Oxo-OPC6-CoA (R07895, EC 2.3.1.16). Catalysed by acetyl-CoA acyltransferase: A8C56_02280.
  3-Oxo-OPC4-CoA => (+)-7-Isojasmonic acid CoA. (+)-7-Isojasmonic acid CoA + Acetyl-CoA <=> CoA + 3-Oxo-OPC4-CoA (R07899, EC 2.3.1.16). Catalysed by acetyl-CoA acyltransferase: A8C56_02280.

Name of this pathway: alpha-Linolenic acid metabolism - Niabella ginsenosidivorans
KEGG pathway nia00592
Class: Metabolism > Lipid metabolism
